Organism: Amphibacillus xylanus NBRC 15112. Proteins placed by automatic annotation (unreviewed entries).

Sub-pathway: D-ribose 5-phosphate from beta-D-ribopyranose
Step 1 of 2: D-ribose pyranase (EC 5.4.99.62). Genes: rbsD (AXY_19550, K0J4C7)
  beta-D-ribopyranose = beta-D-ribofuranose [RHEA:25432]
Step 2 of 2: ribokinase (EC 2.7.1.15). Genes: rbsK (AXY_19560, K0J7W7)
  D-ribose + ATP = D-ribose 5-phosphate + ADP + H(+) [RHEA:13697]

Pathway: D-ribose degradation (carbohydrate metabolism) in Amphibacillus xylanus NBRC 15112.
